L-tryptophan biosynthesis in Paenibacillus pini JCM 16418

Class: Amino-acid biosynthesis. Proteins placed by automatic annotation (unreviewed entries).

Sub-pathway: L-tryptophan from chorismate
Step 1 of 5: anthranilate synthase (EC 4.1.3.27). Genes: trpE (JCM16418_3184, W7YWQ0)
  chorismate + L-glutamine = anthranilate + pyruvate + L-glutamate + H(+) [RHEA:21732]
Step 2 of 5: anthranilate phosphoribosyltransferase (EC 2.4.2.18). Genes: trpD (JCM16418_897, W7YH22), trpD (JCM16418_3185, W7YKR1)
  N-(5-phospho-beta-D-ribosyl)anthranilate + diphosphate = 5-phospho-alpha-D-ribose 1-diphosphate + anthranilate [RHEA:11768]
Step 3 of 5: phosphoribosylanthranilate isomerase (EC 5.3.1.24). Genes: trpF (JCM16418_902, W7YH33), trpF (JCM16418_3187, W7Z418)
  N-(5-phospho-beta-D-ribosyl)anthranilate = 1-(2-carboxyphenylamino)-1-deoxy-D-ribulose 5-phosphate [RHEA:21540]
Step 4 of 5: indole-3-glycerol-phosphate synthase (EC 4.1.1.48). Genes: trpC (JCM16418_3186, W7YN90), trpC (JCM16418_898, W7YWZ3)
  1-(2-carboxyphenylamino)-1-deoxy-D-ribulose 5-phosphate + H(+) = (1S,2R)-1-C-(indol-3-yl)glycerol 3-phosphate + CO2 + H2O [RHEA:23476]
Step 5 of 5: tryptophan synthase (EC 4.2.1.20). Genes: trpB (JCM16418_899, W7Y7L3), trpB (JCM16418_3188, W7YDU7), JCM16418_901 (W7YEI5), JCM16418_900 (W7YQN9), trpA (JCM16418_3189, W7YWQ2)
  (1S,2R)-1-C-(indol-3-yl)glycerol 3-phosphate + L-serine = D-glyceraldehyde 3-phosphate + L-tryptophan + H2O [RHEA:10532]
